A KEGG organism pathway
Organism: Paenarthrobacter aurescens (Prokaryotes > Bacteria > Actinomycetota > Paenarthrobacter)
Derived from the reference map by orthology, which does not show that the pathway is active here.

Reactions:
Propanoyl-CoA <=> Propenoyl-CoA. Propanoyl-CoA + Oxygen <=> Propenoyl-CoA + Hydrogen peroxide (R12356, EC 1.3.3.6). Catalysed by acyl-CoA oxidase: AAur_2138.
Propenoyl-CoA <=> 3-Hydroxypropionyl-CoA. 3-Hydroxypropionyl-CoA <=> Propenoyl-CoA + H2O (R03045, EC 4.2.1.17). Catalysed by enoyl-CoA hydratase: AAur_0502.
3-Oxopropanoate => Acetyl-CoA. 3-Oxopropanoate + CoA + NAD+ <=> Acetyl-CoA + CO2 + NADH + H+ (R00705, EC 1.2.1.18, 1.2.1.27). Catalysed by malonate-semialdehyde dehydrogenase (acetylating) / methylmalonate-semialdehyde dehydrogenase: mmsA (AAur_0499), mmsA (AAur_1941), mmsA (AAur_1980).
3-Oxopropanoate => Acetyl-CoA. 3-Oxopropanoate + CoA + NADP+ <=> Acetyl-CoA + CO2 + NADPH + H+ (R00706, EC 1.2.1.18). Catalysed by malonate-semialdehyde dehydrogenase (acetylating) / methylmalonate-semialdehyde dehydrogenase: mmsA.
Propanoyl-CoA => (S)-Methylmalonyl-CoA. ATP + Propanoyl-CoA + HCO3- <=> ADP + Orthophosphate + (S)-Methylmalonyl-CoA (R01859, EC 6.4.1.3). Catalysed by acetyl-CoA/propionyl-CoA/long-chain acyl-CoA carboxylase, biotin carboxylase, biotin carboxyl carrier protein: AAur_0054, accA (AAur_1410); propionyl-CoA/long-chain acyl-CoA carboxylase carboxyl transferase subunit: AAur_1418.
Oxaloacetate + Propanoyl-CoA <=> 2-Methylcitrate. 2-Methylcitrate + CoA <=> Propanoyl-CoA + Oxaloacetate + H2O (R00931, EC 2.3.3.5). Catalysed by 2-methylcitrate synthase: gltA (AAur_1660), gltA (AAur_pTC20150).
2-Methylcitrate => (Z)-But-2-ene-1,2,3-tricarboxylate. 2-Methylcitrate <=> (Z)-But-2-ene-1,2,3-tricarboxylate + H2O (R04424, EC 4.2.1.79). Catalysed by 2-methylcitrate dehydratase: AAur_1662, AAur_pTC20152.
(Z)-But-2-ene-1,2,3-tricarboxylate <=> (2S,3R)-3-Hydroxybutane-1,2,3-tricarboxylate. (2S,3R)-3-Hydroxybutane-1,2,3-tricarboxylate <=> (Z)-But-2-ene-1,2,3-tricarboxylate + H2O (R04425, EC 4.2.1.99). Catalysed by aconitate hydratase A / 2-methylisocitrate dehydratase: acnA (AAur_1789).
(2S,3R)-3-Hydroxybutane-1,2,3-tricarboxylate <=> Succinate. (2S,3R)-3-Hydroxybutane-1,2,3-tricarboxylate <=> Pyruvate + Succinate (R00409, EC 4.1.3.30). Catalysed by isocitrate/methylisocitrate lyase: aceA (AAur_0722); methylisocitrate lyase: prpB (AAur_1661), prpB (AAur_pTC20151).
Propanoyl-CoA <=> Propionyladenylate. Propionyladenylate + CoA <=> AMP + Propanoyl-CoA (R00926, EC 6.2.1.1, 6.2.1.17). Catalysed by acetyl-CoA synthetase: AAur_0509, acsA (AAur_1375), acsA (AAur_3353), acsA (AAur_pTC20189); propionyl-CoA synthetase: prpE (AAur_pTC20154).
Propionyladenylate <=> Propanoate. ATP + Propanoate <=> Diphosphate + Propionyladenylate (R01354, EC 6.2.1.1, 6.2.1.17). Catalysed by acetyl-CoA synthetase: AAur_0509, acsA; propionyl-CoA synthetase: prpE.
Thiamin diphosphate + 2-Oxobutanoate => 2-(alpha-Hydroxypropyl)thiamine diphosphate. 2-Oxobutanoate + Thiamin diphosphate <=> 2-(alpha-Hydroxypropyl)thiamine diphosphate + CO2 (R10996, EC 1.2.4.4). Catalysed by 2-oxoisovalerate dehydrogenase E1 component subunit alpha: AAur_1521, AAur_2538, AAur_3893; 2-oxoisovalerate dehydrogenase E1 component subunit beta: AAur_1522, AAur_2539, AAur_3155, AAur_3892.
2-(alpha-Hydroxypropyl)thiamine diphosphate + Enzyme N6-(lipoyl)lysine <=> Enzyme N6-(S-propyldihydrolipoyl)lysine + Thiamin diphosphate (R10997, EC 1.2.4.4). Catalysed by 2-oxoisovalerate dehydrogenase E1 component subunit alpha: AAur_1521, AAur_2538, AAur_3893; 2-oxoisovalerate dehydrogenase E1 component subunit beta: AAur_1522, AAur_2539, AAur_3155, AAur_3892.
Enzyme N6-(S-propyldihydrolipoyl)lysine => Enzyme N6-(dihydrolipoyl)lysine + Propanoyl-CoA. Propanoyl-CoA + Enzyme N6-(dihydrolipoyl)lysine <=> CoA + Enzyme N6-(S-propyldihydrolipoyl)lysine (R10998, EC 2.3.1.168). Catalysed by 2-oxoisovalerate dehydrogenase E2 component (dihydrolipoyl transacylase): AAur_1523, AAur_3154, AAur_3891.
Enzyme N6-(dihydrolipoyl)lysine => Enzyme N6-(lipoyl)lysine. Enzyme N6-(dihydrolipoyl)lysine + NAD+ <=> Enzyme N6-(lipoyl)lysine + NADH + H+ (R07618, EC 1.8.1.4). Catalysed by dihydrolipoyl dehydrogenase: lpdA (AAur_1756).
3-Oxopropanoate <=> beta-Alanine. L-Alanine + 3-Oxopropanoate <=> Pyruvate + beta-Alanine (R00907, EC 2.6.1.18). Catalysed by beta-alanine--pyruvate transaminase: AAur_3493.
beta-Alanine <=> 3-Oxopropanoate. beta-Alanine + 2-Oxoglutarate <=> 3-Oxopropanoate + L-Glutamate (R00908, EC 2.6.1.19). Catalysed by 4-aminobutyrate aminotransferase / (S)-3-amino-2-methylpropionate transaminase / 5-aminovalerate transaminase: gabT (AAur_3069).
Acetyl-CoA => Malonyl-CoA. ATP + Acetyl-CoA + HCO3- <=> ADP + Orthophosphate + Malonyl-CoA (R00742, EC 6.4.1.2). Catalysed by acetyl-CoA/propionyl-CoA/long-chain acyl-CoA carboxylase, biotin carboxylase, biotin carboxyl carrier protein: AAur_0054, accA.
(S)-Methylmalonate semialdehyde => Propanoyl-CoA. (S)-Methylmalonate semialdehyde + CoA + NAD+ <=> Propanoyl-CoA + CO2 + NADH + H+ (R00935, EC 1.2.1.27). Catalysed by malonate-semialdehyde dehydrogenase (acetylating) / methylmalonate-semialdehyde dehydrogenase: mmsA.
Succinate <=> Succinyl-CoA. ATP + Succinate + CoA <=> ADP + Orthophosphate + Succinyl-CoA (R00405, EC 6.2.1.5). Catalysed by succinyl-CoA synthetase alpha subunit: sucD (AAur_1045); succinyl-CoA synthetase beta subunit: sucC (AAur_1044).

Compounds on the reference map, across all species:
Acetyl-CoA; Oxaloacetate; Succinate; Thiamin diphosphate; Malonyl-CoA; Succinyl-CoA; beta-Alanine; Propanoyl-CoA; 2-Oxobutanoate; Glycerone phosphate; Propanoate; (S)-Lactate; 3-Oxopropanoate; (S)-Lactaldehyde; Propanal; Acrylic acid; Methylglyoxal; Propane-1,2-diol; (S)-Methylmalonyl-CoA; Propynoate; Lactoyl-CoA; Propenoyl-CoA; 3-Hydroxypropanoate; (R)-Methylmalonyl-CoA; Methylmalonate; 2-Methylcitrate; beta-Alanyl-CoA; Propanoyl phosphate; (Z)-But-2-ene-1,2,3-tricarboxylate; (2S,3R)-3-Hydroxybutane-1,2,3-tricarboxylate; Hydroxyacetone; 3-Hydroxypropionyl-CoA; Propane-1-ol; Propionyladenylate; 2-Hydroxybutanoic acid; 3-Oxopropionyl-CoA; (S)-Methylmalonate semialdehyde; Enzyme N6-(lipoyl)lysine; Enzyme N6-(dihydrolipoyl)lysine; 2-(alpha-Hydroxypropyl)thiamine diphosphate; Enzyme N6-(S-propyldihydrolipoyl)lysine; 2-Methyl-trans-aconitate

Name of this pathway: Propanoate metabolism - Paenarthrobacter aurescens
KEGG pathway aau00640
Class: Metabolism > Carbohydrate metabolism

Modules complete in this genome:
Methylcitrate cycle (M00982)

Related pathways:
Glycolysis / Gluconeogenesis; Citrate cycle (TCA cycle); Glycine, serine and threonine metabolism; Cysteine and methionine metabolism; Valine, leucine and isoleucine degradation; beta-Alanine metabolism; Pyruvate metabolism; C5-Branched dibasic acid metabolism; Pantothenate and CoA biosynthesis
